Organism: Eragrostis curvula
Source: MapMan bin assignment (PLAZA 5.0)

Genes assigned to this bin (2):
- EJB05_30475
- EJB05_33869

MapMan bin: Chromatin organisation > nucleosome remodeling > ISWI chromatin remodeling complexes > shared ATPase component (CHR11/CHR17)
Identifier: 12.4.2.1
Parent bin: Chromatin organisation > nucleosome remodeling > ISWI chromatin remodeling complexes
